Glycerophospholipid metabolism in Enemella dayhoffiae
Subsystem of 2016507.3 (emmamglass/ProbioticsAndWomensHealth), a genome-scale metabolic model of Enemella dayhoffiae. It holds 18 reactions and 20 genes.
The model file names no subsystems; reactions are grouped by the subsystem or pathway that their identifiers have in BiGG, VMH, KEGG or MetaCyc, so a group may be only a fragment of its pathway.
Identifiers like xph:XppCFBP6546_13635 are KEGG genes, often of other species, which seem to stand in for this genome's matching genes.

reaction | equation | compartment | EC | gene rule | PMID
cardiolipin synthase | 2 Phosphatidylglycerol <-> Glycerol + Cardiolipin | cytosol | 2.7.8.- | xph:XppCFBP6546_13635 or micg:GJV80_22585 | -
Phsophatidyl-L-serine carboxy-lyase | ps_BS + H+ <-> CO2 + Phosphatidylethanolamine | cytosol | 4.1.1.65 | tpar:AV541_04870 or mtua:CSH63_30405 | -
S-Adenosyl-L-methionine:phosphatidylethanolamine N-methyltransferase | S-Adenosyl-L-methionine + Phosphatidylethanolamine <-> Phosphatidyl-N-methylethanolamine + S-Adenosyl-homocysteine + H+ | cytosol | 2.1.1.17 | kqi:F1D05_10460 | -
S-Adenosyl-L-Methionine:Phosphatidyl-N-Dimethylethanolamine N-Methyltransferase | Phosphatidyl-N-dimethylethanolamine + S-Adenosyl-L-methionine <-> Lecithin + S-Adenosyl-homocysteine + H+ | cytosol | 2.1.1.71 | kqi:F1D05_10460 | -
Phosphatidyl-N-Methylethanolamine N-Methyltransferase | S-Adenosyl-L-methionine + Phosphatidyl-N-methylethanolamine <-> S-Adenosyl-homocysteine + H+ + Phosphatidyl-N-dimethylethanolamine | cytosol | 2.1.1.71 | kqi:F1D05_10460 | -
Phosphatidylcholine phosphatidohydrolase | H2O + Lecithin <-> H+ + Choline + 1,2-diacyl-sn-glycerol 3-phosphate | cytosol | 3.1.4.4 | prb:X636_23710 or fsi:Flexsi_0525 | -
CTP:phosphatidate cytidyltransferase | CTP + 1,2-diacyl-sn-glycerol 3-phosphate <-> PPi + CDP-diacylglycerol | cytosol | 2.7.7.41 | spib:G8759_14440 or mph:MLP_15050 | -
CDPdiacylglycerol:sn-glycerol-3-phosphate 3-phosphatidyltransferase | Glycerol-3-phosphate + CDP-diacylglycerol <-> CMP + Phosphatidylglycerophosphate + H+ | cytosol | 2.7.8.5 | hru:Halru_2656 or rain:Rai3103_15595 or paus:NCTC13651_01029 or nou:Natoc_1640 | -
Phosphatidylethanolamine phosphatidohydrolase | H2O + Phosphatidylethanolamine <-> H+ + Aminoethanol + 1,2-diacyl-sn-glycerol 3-phosphate | cytosol | 3.1.4.4 | prb:X636_23710 or fsi:Flexsi_0525 | -
L-2-Lysophosphatidylethanolamine aldehydohydrolase | L-1-Lysophosphatidylethanolamine + H2O <-> Carboxylic acid + H+ + Glycerophosphoethanolamine | cytosol | 3.1.1.5 | aym:YM304_37040 | -
1-Acyl-sn-glycero-3-phosphoethanolamine aldehydohydrolase | L-2-Lysophosphatidylethanolamine + H2O <-> Carboxylic acid + H+ + Glycerophosphoethanolamine | cytosol | 3.1.1.5 | aym:YM304_37040 | -
2-Lysophosphatidylcholine Acylhydrolase | 2-Lysolecithin + H2O <-> Carboxylic acid + H+ + Glycerophosphocholine | cytosol | 3.1.1.5 | aym:YM304_37040 | -
Sn-Glycero-3-Phosphocholine Glycerophosphohydrolase | Glycerophosphocholine + H2O -> Choline + H+ + Glycerol-3-phosphate | cytosol | 3.1.4.2, 3.1.4.46 | tez:BKM78_06275 or jte:ASJ30_10470 | -
RXN-6841 | FAD + Glycerol-3-phosphate <-> Glycerone-phosphate + FADH2 | cytosol | 1.1.5.3, 1.1.99.5 | azr:CJ010_04080 or ars:ADJ73_00720 or clb:Clo1100_2356 | -
1.1.1.8-RXN | NAD + Glycerol-3-phosphate <-> NADH + H+ + Glycerone-phosphate | cytosol | 1.1.1.8, 1.1.1.94 | aer:AERYTH_11345 | -
Glycerol-3-Phosphate Dehydrogenase (Nad(P)+)-(Nadp) | NADP + Glycerol-3-phosphate <-> NADPH + H+ + Glycerone-phosphate | cytosol | 1.1.1.94 | aer:AERYTH_11345 | -
2-Acyl-sn-glycero-3-phosphocholine acylhydrolase | 3-Lysolecithin + H2O <-> H+ + Glycerophosphocholine + Fatty acid | cytosol | 3.1.1.5 | aym:YM304_37040 | -
Glycerophosphodiester phosphodiesterase (Glycerophosphoethanolamine) | Glycerophosphoethanolamine + H2O -> Aminoethanol + H+ + Glycerol-3-phosphate | cytosol | 3.1.4.2, 3.1.4.46 | tez:BKM78_06275 or jte:ASJ30_10470 | -

Genes: hru:Halru_2656, rain:Rai3103_15595, paus:NCTC13651_01029, nou:Natoc_1640, xph:XppCFBP6546_13635, micg:GJV80_22585, kqi:F1D05_10460, azr:CJ010_04080, ars:ADJ73_00720, clb:Clo1100_2356, tpar:AV541_04870, mtua:CSH63_30405, tez:BKM78_06275, jte:ASJ30_10470, spib:G8759_14440, mph:MLP_15050, prb:X636_23710, fsi:Flexsi_0525, aym:YM304_37040, aer:AERYTH_11345